EMBL GEMs Bacillus coagulans DSM 1 ATCC 7050: Starch and sucrose metabolism
Organism: Bacillus coagulans DSM 1 ATCC 7050
4 reactions and 3 genes.
The model file names no subsystems; reactions are grouped by the subsystem or pathway that their identifiers have in BiGG, VMH, KEGG or MetaCyc, so a group may be only a fragment of its pathway.

1. Beta-fructofuranosidase
   H2O + Alpha,alpha'-Trehalose 6-phosphate -> D-Fructose + D-Glucose 6-phosphate  (cytosol)
   Genes: WP_029142628.1

2. Maltose 6  phosphate glucosidase, EC 3.2.1.122
   H2O + Maltose 6'-phosphate -> D-Glucose 6-phosphate + D-Glucose  (cytosol)
   Genes: WP_029142628.1

3. Alpha glucosidase, EC 3.2.1.20
   H2O + Maltose -> 2 D-Glucose  (cytosol)
   Genes: BF29_RS09850 [WP_013860699_1]

4. Maltose phosphorylase, EC 2.4.1.8
   Maltose + Phosphate -> D-Glucose + Beta D Glucose 1 phosphate  (cytosol)
   Genes: BF29_RS09845 [WP_029142419_1]

Genes: WP_029142628.1, BF29_RS09850, BF29_RS09845